# Multi-process regulation > phosphatidylinositol and inositol phosphate system > degradation > phosphoinositide 3-phosphatase (PTEN)

Organism: Oryza sativa Japonica Group
Source: MapMan bin assignment (MapMan store resource 541)

Genes assigned to this bin (1):
- LOC4352052 (phosphatidylinositol 3,4,5-trisphosphate 3-phosphatase and protein-tyrosine-phosphatase PTEN2A)

Identifier: 27.6.2.4
Parent bin: Multi-process regulation > phosphatidylinositol and inositol phosphate system > degradation
